One subsystem of Hypericibacter-adhaerens (paromita98/RECONSTRUCTION-OF-GENOME-SCALE-METABOLIC-MODEL), a genome-scale metabolic model of Hypericibacter adhaerens: 16 reactions and 23 genes.

1. Propanoate:CoA ligase (AMP-forming), EC 6.2.1.17
   ATP + CoA + Propionate -> PPi + H+ + AMP + Propionyl-CoA  (cytosol)
   Genes: NZ_CP042582_1_4419773_4417914 or NZ_CP042582_1_5735151_5733220

2. Butanoyl-CoA:oxygen 2-oxidoreductase, EC 1.3.8.1
   Crotonyl-CoA + FADH2 -> H+ + FAD + Butyryl-CoA  (cytosol)
   Genes: NZ_CP042582_1_106176_104449 or NZ_CP042582_1_4103295_4105016 or NZ_CP042582_1_5313077_5314786

3. ATP:propanoate adenylyltransferase, EC 6.2.1.17
   ATP + Propionate -> PPi + Propionyladenylate  (cytosol)
   Genes: NZ_CP042582_1_4419773_4417914 or NZ_CP042582_1_5735151_5733220

4. Propionyladenylate:CoA propionyltransferase, EC 6.2.1.17
   CoA + Propionyladenylate -> H+ + AMP + Propionyl-CoA  (cytosol)
   Genes: NZ_CP042582_1_4419773_4417914 or NZ_CP042582_1_5735151_5733220

5. 2-Methylpropanoyl-CoA:oxygen 2,3-oxidoreductase, EC 1.3.8.1
   O2 + 2 Isobutyryl-CoA -> 2 H2O + 2 Methacrylyl-CoA  (cytosol)
   Genes: NZ_CP042582_1_106176_104449 or NZ_CP042582_1_4103295_4105016 or NZ_CP042582_1_5313077_5314786

6. 3-Hydroxypropionyl-CoA hydro-lyase, EC 4.2.1.17
   3-Hydroxypropanoyl-CoA <-> H2O + Acrylyl-CoA  (cytosol)
   Genes: NZ_CP042582_1_5863069_5863842

7. rxn02260, EC 3.1.2.4
   H2O + 3-Hydroxypropanoyl-CoA -> 2 H+ + CoA + Hydracrylic acid  (cytosol)
   Genes: NZ_CP042582_1_3380453_3379434

8. 3-hydroxypropanoate:NAD+ oxidoreductase, EC 1.1.1.59
   NAD + Hydracrylic acid <-> H+ + NADH + 3-Oxopropanoate  (cytosol)
   Genes: NZ_CP042582_1_1775589_1776794 or NZ_CP042582_1_1814470_1816086 or NZ_CP042582_1_3068232_3069821 or NZ_CP042582_1_3796769_3798379 or NZ_CP042582_1_4611159_4609540 or NZ_CP042582_1_5103627_5102029 or NZ_CP042582_1_5120301_5121527 or NZ_CP042582_1_5752021_5750396 or NZ_CP042582_1_869688_871274

9. L-Alanine:3-oxopropanoate aminotransferase, EC 2.6.1.18
   L-Alanine + 3-Oxopropanoate <-> Pyruvate + beta-Alanine  (cytosol)
   Genes: NZ_CP042582_1_1344838_1346121 or NZ_CP042582_1_2061379_2060078 or NZ_CP042582_1_2664959_2666338 or NZ_CP042582_1_3052807_3054156 or NZ_CP042582_1_3054209_3055579 or NZ_CP042582_1_4176602_4177951 or NZ_CP042582_1_4968118_4969377

10. L-Alanine:3-oxopropanoate aminotransferase, EC 2.6.1.18
   L-Alanine + 3-Oxo-2-methylpropanoate <-> Pyruvate + L-3-Amino-isobutyrate  (cytosol)
   Genes: NZ_CP042582_1_1344838_1346121 or NZ_CP042582_1_2061379_2060078 or NZ_CP042582_1_2664959_2666338 or NZ_CP042582_1_3052807_3054156 or NZ_CP042582_1_3054209_3055579 or NZ_CP042582_1_4176602_4177951 or NZ_CP042582_1_4968118_4969377

11. rxn02261, EC 3.1.2.4
   H2O + 3-Hydroxypropanoyl-CoA -> 2 H+ + CoA + Hydracrylic acid  (cytosol)
   Genes: NZ_CP042582_1_3380453_3379434

12. (S)-2-methylbutanoyl-CoA:oxygen 2,3-oxidoreductase, EC 1.3.8.1
   O2 + 2 2-Methylbutyryl-CoA -> 2 H2O + 2 Tiglyl-CoA  (cytosol)
   Genes: NZ_CP042582_1_106176_104449 or NZ_CP042582_1_4103295_4105016 or NZ_CP042582_1_5313077_5314786

13. 3-Hydroxy-2-methylpropanoyl-CoA hydrolase, EC 3.1.2.4
   H2O + 3-Hydroxyisobutyryl-CoA -> 2 H+ + CoA + 3-Hydroxyisobutyrate  (cytosol)
   Genes: NZ_CP042582_1_3380453_3379434

14. Hexanoyl-CoA:(acceptor) 2,3-oxidoreductase, EC 1.3.8.8
   H+ + FAD + Hexanoyl-CoA <-> FADH2 + (2E)-Hexenoyl-CoA  (cytosol)
   Genes: NZ_CP042582_1_106176_104449 or NZ_CP042582_1_4103295_4105016 or NZ_CP042582_1_5313077_5314786

15. (S)-3-Hydroxyisobutyryl-CoA hydrolase, EC 3.1.2.4
   H2O + (S)-3-Hydroxyisobutyryl-CoA -> H+ + CoA + 3-Hydroxyisobutyrate  (cytosol)
   Genes: NZ_CP042582_1_3380453_3379434

16. 3-Hydroxy-2-methylpropanoyl-CoA hydrolase, EC 3.1.2.4
   H2O + 3-Hydroxyisobutyryl-CoA -> 2 H+ + CoA + (2R)-3-hydroxy-2-methylpropanoate  (cytosol)
   Genes: NZ_CP042582_1_3380453_3379434

Subsystem: beta-alanine biosynthesis II